A KEGG organism pathway
Organism: Streptomyces yangpuensis (Prokaryotes > Bacteria > Actinomycetota > Streptomyces)
The steps and any description are KEGG's general ones. This genome's genes are matched to them by orthology.

Genes
  NRK68_23850: glycosyltransferase family 4 protein [K03208]
  NRK68_23830: WcaF family extracellular polysaccharide biosynthesis acetyltransferase [K03818; EC 2.3.1.-]
  NRK68_23470: undecaprenyl/decaprenyl-phosphate alpha-N-acetylglucosaminyl 1-phosphate transferase [K02851; EC 2.7.8.33, 2.7.8.35]

This pathway is Exopolysaccharide biosynthesis - Streptomyces yangpuensis.
KEGG pathway syan00543
Class: Metabolism > Glycan biosynthesis and metabolism
